Organism: Drosophila melanogaster

Receptors in cell-cell communication lists:
5-HT1B (5-hydroxytryptamine receptor 2B): listed by FlyPhoneDB2; other; moderate rank; prediction
AstC-R2: listed by FlyPhoneDB2; other; moderate rank; prediction

Ligand: CG6847